A KEGG organism pathway
Organism: Bison bison bison (American bison) (Eukaryotes > Animals > Mammals > Artiodactyla)
Genes are placed on KEGG's reference pathway by orthology. The organism may not use every step.

Interactions and regulation (reference wiring, genes placed by orthology)
Key: -> activation, -| inhibition, => induced expression, =| repressed expression, --- binding, -+- dissociation, ..> indirect effect, -/- lost interaction, ... state change.
MYC => CCND2
ITGAL/ITGB2 --- ICAM1
ICAM1 -> HRAS/KRAS/NRAS
HRAS/KRAS/NRAS -> MAP2K1/MAP2K2
MAP2K1/MAP2K2 -> MAPK3/104995620 [ERK]
ICAM1 --- ITGAL/ITGB2
CALR -> Calcium cation (indirect effect)
Calcium cation -> PPP3CC group (PPP3CC, PPP3CA, PPP3CB, PPP3R2, PPP3R1)
PPP3CC group -> NFATC1 group (NFATC1, NFATC2, NFATC3, NFATC4) (dephosphorylation)
NFATC1 group => IL2
CANX -> Calcium cation (indirect effect)
IL2RB -> JAK1/JAK3
JAK1/JAK3 -> 104990787 [STAT5A]/104990788 [STAT5B] (phosphorylation)
104990787 [STAT5A]/104990788 [STAT5B] => IL2
B2M --- 104983766 [MHC1] group (104983766 [MHC1], 104983816 [MHC1], 104985847 [MHC1], 104993295 [MHC1], 104994538 [MHC1], 104994546 [MHC1], 104994573 [MHC1])
FDPS -> HRAS/KRAS/NRAS (indirect effect)
CDKN2B -| the complex of CDK4 + CCND1/CCND2/CCND3
the complex of CDK4 + CCND1/CCND2/CCND3 phosphorylates RB1
RB1 -+- E2F2/E2F3
BUB1B -| JUN
JUN => MMP7
ANAPC1 group (ANAPC1, CDC27, ANAPC4, ANAPC5, CDC16, ANAPC7, CDC23, ANAPC10, ANAPC11, CDC26, ANAPC13, ANAPC15, ANAPC16, 105002880 [APC2]) -| 104993177 [PTTG]/105002931 [PTTG]; CCNB2 (ubiquitination)
104993177 [PTTG]/105002931 [PTTG] -| ESPL1
ATM/ATR -> CHEK1/CHEK2 (phosphorylation)
CHEK1/CHEK2 -> TP53 (phosphorylation)
TP53 => CDKN1A
CDKN1A -| the complex of CCNA1 group (CCNA1, CCNA2, CCNE2, CCNE1) + CDK2
the complex of CCNA1 group + CDK2 phosphorylates RB1
TNF -> TNFRSF1A
TNFRSF1A -> MAP3K1; MAP3K3 (indirect effect)
MAP3K3 -> the complex of IKBKB + CHUK (phosphorylation)
the complex of IKBKB + CHUK phosphorylates NFKBIA
NFKBIA -+- NFKB1/RELA
NFKB1/RELA => IL2; IL2RA; IL15RA; IL6; CSF2; LTA; BCL2L1/104980990 [BCL2L1]; 104984445 [XIAP]
MAP3K1 -> MAP2K4 (phosphorylation)
MAP2K4 -> MAPK9/MAPK10/MAPK8 (phosphorylation)
MAPK9/MAPK10/MAPK8 -> JUN (phosphorylation)
IL1R1/IL1R2 -> MAP3K3 (indirect effect)
104983199 [TRBV]/104999482 [TRBV] -> MAP3K3 (indirect effect)
PIK3R3 group (PIK3R3, PIK3R1, PIK3CD, PIK3CA, PIK3CB, 104992716 [PIK3R1_2_3]) -> Phosphatidylinositol-3,4,5-trisphosphate
Phosphatidylinositol-3,4,5-trisphosphate -> AKT2 group (AKT2, 104986245 [AKT], 104989637 [AKT], 105003597 [AKT])
AKT2 group -> JUN; the complex of IKBKB + CHUK (indirect effect)
DLG1 -> PTEN
PTEN -| Phosphatidylinositol-3,4,5-trisphosphate
CD3D/CD3E/CD3G -> MAP3K3 (indirect effect)
LTBR -> MAP3K14 (indirect effect)
MAP3K14 -> CHUK (phosphorylation)
CHUK -> RELB/NFKB2
RELB/NFKB2 => IL2; IL2RA; IL15RA; IL6; CSF2; LTA; BCL2L1/104980990 [BCL2L1]; 104984445 [XIAP]
CD40 -> MAP3K14 (indirect effect)
TNFRSF13C -> MAP3K14 (indirect effect)
TGFB1/TGFB2/TGFB3 -> TGFBR1/TGFBR2
TGFBR1/TGFBR2 -> SMAD2/SMAD3 (phosphorylation)
ADCY1 group (ADCY1, ADCY2, ADCY3, ADCY4, ADCY5, ADCY6, ADCY7, ADCY8, ADCY9) -> 3',5'-Cyclic AMP
3',5'-Cyclic AMP -> PRKACA/PRKACB
PRKACA/PRKACB -> CREB1 group (CREB1, CREB3L3, CREB3L4, CREB3L1, CREB3, CREB3L2, ATF2, ATF4, CREB5, ATF6B) (phosphorylation)
CREB1 group => CCND1
NFYB => 104992400 [MHC2] group (104992400 [MHC2], 104992401 [MHC2], 104992404 [MHC2], 104992405 [MHC2], 104992406 [MHC2], 104994876 [MHC2], 104994877 [MHC2], 104994878 [MHC2], 104994880 [MHC2], 104994886 [MHC2], 104994887 [MHC2], 104994891 [MHC2], 104998661 [MHC2])
the complex of SRF + ELK4 group (ELK4, SPI1, ETS1, ETS2) => FOS; EGR1; FOSL1; EGR2
TCF3 => POLB; LCK; BAX; CDKN2C
MYC => TERT

Genes
FDPS (104987399): farnesyl pyrophosphate synthase isoform X1 [K00787; EC 2.5.1.1, 2.5.1.10]
PIK3CD (104996058): phosphatidylinositol 4,5-bisphosphate 3-kinase catalytic subunit delta isoform [K00922; EC 2.7.1.153]
PIK3CA (104999978): phosphatidylinositol 4,5-bisphosphate 3-kinase catalytic subunit alpha isoform [K00922; EC 2.7.1.153]
PIK3CB (105001799): phosphatidylinositol 4,5-bisphosphate 3-kinase catalytic subunit beta isoform [K00922; EC 2.7.1.153]
PTEN (104987508): phosphatidylinositol 3,4,5-trisphosphate 3-phosphatase and dual-specificity protein phosphatase PTEN isoform X1 [K01110; EC 3.1.3.16, 3.1.3.48, 3.1.3.67]
MMP7 (104984388): matrilysin isoform X1 [K01397; EC 3.4.24.23]
CDK4 (104988133): cyclin-dependent kinase 4 [K02089; EC 2.7.11.22]
BAX (104995631): apoptosis regulator BAX [K02159]
BUB3 (105002534): mitotic checkpoint protein BUB3 isoform X1 [K02180]
CDK2 (104988050): cyclin-dependent kinase 2 isoform X1 [K02206; EC 2.7.11.22]
CHEK1 (104980692): serine/threonine-protein kinase Chk1 [K02216; EC 2.7.11.1]
POLB (104993224): DNA polymerase beta isoform X1 [K02330; EC 2.7.7.7, 4.2.99.-]
ESPL1 (105001575): separin [K02365; EC 3.4.22.49]
NFKB1 (104994637): nuclear factor NF-kappa-B p105 subunit isoform X1 [K02580]
104992716: phosphoinositide-3-kinase regulatory subunit alpha/beta/delta [K02649]
PIK3R3 (104994333): phosphatidylinositol 3-kinase regulatory subunit gamma isoform X1 [K02649]
PIK3R1 (104998445): phosphatidylinositol 3-kinase regulatory subunit alpha isoform X1 [K02649]
ETS1 (104991981): C-ets-1 [K02678]
HRAS (105003692): GTPase HRas [K02833]
TBPL1 (104991688): transcription initiation factor TFIID TATA-box-binding protein [K03120]
TBPL2 (104994262): transcription initiation factor TFIID TATA-box-binding protein [K03120]
TBP (104994847): transcription initiation factor TFIID TATA-box-binding protein [K03120]
105004587: transcription initiation factor TFIID TATA-box-binding protein [K03120]
TNF (104983770): tumor necrosis factor isoform X1 [K03156]
TNFRSF1A (104992338): tumor necrosis factor receptor superfamily member 1A [K03158]
LTBR (104992202): LOW QUALITY PROTEIN: tumor necrosis factor receptor superfamily member 3 [K03159]
CD40 (104985052): tumor necrosis factor receptor superfamily member 5 isoform X1 [K03160]
ANAPC1 (104980778): anaphase-promoting complex subunit 1 isoform X1 [K03348]
105002880: anaphase-promoting complex subunit 2-like [K03349]
CDC27 (104982943): cell division cycle protein 27 homolog isoform X1 [K03350]
ANAPC4 (104988566): anaphase-promoting complex subunit 4 [K03351]
ANAPC5 (104989618): anaphase-promoting complex subunit 5 isoform X1 [K03352]
CDC16 (104982116): cell division cycle protein 16 homolog [K03353]
ANAPC7 (104989627): anaphase-promoting complex subunit 7 isoform X1 [K03354]
CDC23 (104991824): cell division cycle protein 23 homolog [K03355]
ANAPC10 (104987987): anaphase-promoting complex subunit 10 isoform X1 [K03357]
ANAPC11 (105000441): anaphase-promoting complex subunit 11 [K03358]
CDC26 (104985154): anaphase-promoting complex subunit CDC26 [K03359]
CDC20 (105004861): cell division cycle protein 20 homolog [K03363]
PRKACA (104999887): cAMP-dependent protein kinase catalytic subunit alpha [K04345; EC 2.7.11.11]
PRKACB (105003252): cAMP-dependent protein kinase catalytic subunit beta isoform X1 [K04345; EC 2.7.11.11]
PPP3CC (104992549): serine/threonine-protein phosphatase 2B catalytic subunit gamma isoform isoform X1 [K04348; EC 3.1.3.16]
PPP3CA (104994644): serine/threonine-protein phosphatase 2B catalytic subunit alpha isoform [K04348; EC 3.1.3.16]
PPP3CB (104997505): serine/threonine-protein phosphatase 2B catalytic subunit beta isoform isoform X1 [K04348; EC 3.1.3.16]
MAP2K1 (104984678): dual specificity mitogen-activated protein kinase kinase 1 isoform X1 [K04368; EC 2.7.12.2]
MAP2K2 (104979900): dual specificity mitogen-activated protein kinase kinase 2 [K04369; EC 2.7.12.2]
MAPK3 (104986748): mitogen-activated protein kinase 3 [K04371; EC 2.7.11.24]
104995620: mitogen-activated protein kinase 1 [K04371; EC 2.7.11.24]
ATF4 (104984118): cyclic AMP-dependent transcription factor ATF-4 [K04374]
ELK4 (104998807): ETS domain-containing protein Elk-4 [K04376]
MYC (104991741): myc proto-oncogene protein [K04377]
SRF (105005221): serum response factor [K04378]
FOS (105000057): proto-oncogene c-Fos [K04379]
IL1R1 (104980851): interleukin-1 receptor type 1 [K04386]
IL1R2 (104980850): interleukin-1 receptor type 2 [K04387]
TGFBR2 (104985407): TGF-beta receptor type-2 [K04388; EC 2.7.11.30]
MAP3K1 (104998375): mitogen-activated protein kinase kinase kinase 1 [K04416; EC 2.7.11.25]
MAP3K3 (105000508): mitogen-activated protein kinase kinase kinase 3 isoform X1 [K04421; EC 2.7.11.25]
MAP2K4 (104990873): dual specificity mitogen-activated protein kinase kinase 4 [K04430; EC 2.7.12.2]
MAPK9 (104981526): mitogen-activated protein kinase 9 isoform X1 [K04440; EC 2.7.11.24]
MAPK10 (104992939): mitogen-activated protein kinase 10 isoform X1 [K04440; EC 2.7.11.24]
MAPK8 (104998999): mitogen-activated protein kinase 8 isoform X1 [K04440; EC 2.7.11.24]
NFATC1 (104999550): nuclear factor of activated T-cells, cytoplasmic 1 [K04446]
JUN (105000175): transcription factor AP-1 [K04448]
ATF2 (105002941): cyclic AMP-dependent transcription factor ATF-2 isoform X1 [K04450]
TP53 (104990761): cellular tumor antigen p53 isoform X1 [K04451]
104986245: RAC-gamma serine/threonine-protein kinase-like [K04456; EC 2.7.11.1]
104989637: RAC-alpha serine/threonine-protein kinase-like [K04456; EC 2.7.11.1]
AKT2 (104995356): RAC-beta serine/threonine-protein kinase [K04456; EC 2.7.11.1]
105003597: RAC-gamma serine/threonine-protein kinase [K04456; EC 2.7.11.1]
MAP3K14 (104982962): mitogen-activated protein kinase kinase kinase 14 [K04466; EC 2.7.11.25]
CHUK (105002719): inhibitor of nuclear factor kappa-B kinase subunit alpha isoform X1 [K04467; EC 2.7.11.10]
NFKB2 (105002676): nuclear factor NF-kappa-B p100 subunit isoform X1 [K04469]
EP300 (104981243): histone acetyltransferase p300 [K04498; EC 2.3.1.48]
104988985: CREB-binding protein [K04498; EC 2.3.1.48]
SMAD2 (104989326): mothers against decapentaplegic homolog 2 [K04500]
SMAD4 (104995794): mothers against decapentaplegic homolog 4 [K04501]
FOSL1 (104987017): fos-related antigen 1 [K04502]
CCND1 (104987056): G1/S-specific cyclin-D1 [K04503]
104980990: bcl-2-like protein 1 [K04570]
BCL2L1 (104989915): bcl-2-like protein 1 [K04570]
TGFBR1 (104993728): TGF-beta receptor type-1 [K04674; EC 2.7.11.30]
CDKN2B (104998244): cyclin-dependent kinase 4 inhibitor B [K04685]
104984445: E3 ubiquitin-protein ligase XIAP [K04725; EC 2.3.2.27]
ATM (105005011): serine-protein kinase ATM isoform X1 [K04728; EC 2.7.11.1]
NFKBIA (104985237): NF-kappa-B inhibitor alpha [K04734]
RELA (104987029): transcription factor p65 [K04735]
IL2RA (104986784): interleukin-2 receptor subunit alpha isoform X1 [K05068]
IL2RB (105003412): interleukin-2 receptor subunit beta [K05069]
IL15RA (104986786): interleukin-15 receptor subunit alpha isoform X1 [K05074]
TNFRSF13C (104991278): tumor necrosis factor receptor superfamily member 13C [K05151]
IL6 (104987936): interleukin-6 [K05405]
CSF2 (105005554): granulocyte-macrophage colony-stimulating factor [K05427]
IL2 (105003236): interleukin-2 [K05429]
LTA (104983773): lymphotoxin-alpha [K05468]
ITGAL (104986661): integrin alpha-L [K05718]
TSPO (104991234): translocator protein [K05770]
LCK (104986377): tyrosine-protein kinase Lck [K05856; EC 2.7.10.2]
VDAC1 (104991863): voltage-dependent anion-selective channel protein 1 [K05862]
104983051: ADP\/ATP translocase 3-like [K05863]
SLC25A4 (104985546): ADP/ATP translocase 1 [K05863]
SLC25A31 (105003222): ADP/ATP translocase 4 [K05863]
105003788: ADP\/ATP translocase 2-like [K05863]
CREB1 (105003702): cyclic AMP-responsive element-binding protein 1 isoform X1 [K05870]
KAT2A (104990446): LOW QUALITY PROTEIN: histone acetyltransferase KAT2A [K06062; EC 2.3.1.48]
KAT2B (105000751): histone acetyltransferase KAT2B [K06062; EC 2.3.1.48]
PPP3R2 (104992083): calcineurin subunit B type 2 [K06268]
PPP3R1 (104992445): calcineurin subunit B type 1 [K06268]
TLN2 (104989188): talin-2 isoform X1 [K06271]
TLN1 (104993011): talin-1 [K06271]
CD3D (104981365): T-cell surface glycoprotein CD3 delta chain [K06450]
CD3E (104981364): T-cell surface glycoprotein CD3 epsilon chain [K06451]
CD3G (104981366): T-cell surface glycoprotein CD3 gamma chain [K06452]
CD4 (104992179): T-cell surface glycoprotein CD4 isoform X1 [K06454]
ITGB2 (104984916): integrin beta-2 [K06464]
ICAM1 (104979830): intercellular adhesion molecule 1 [K06490]
RB1 (104984371): retinoblastoma-associated protein [K06618]
E2F3 (104995083): transcription factor E2F3 isoform X1 [K06620]
CDKN2C (104984621): cyclin-dependent kinase inhibitor 2C [K06622]
CDKN1A (104994949): cyclin-dependent kinase inhibitor 1 [K06625]
CCNE2 (104983944): G1/S-specific cyclin-E2 [K06626]
CCNE1 (104996613): G1/S-specific cyclin-E1 isoform X1 [K06626]
CCNA1 (104985447): cyclin-A [K06627]
CCNA2 (105001881): cyclin-A [K06627]
104993177: securin-like [K06635]
105002931: securin-like [K06635]
BUB1B (104994400): mitotic checkpoint serine/threonine-protein kinase BUB1 beta [K06637; EC 2.7.11.1]
ATR (105001772): serine/threonine-protein kinase ATR [K06640; EC 2.7.11.1]
CHEK2 (104980115): serine/threonine-protein kinase Chk2 isoform X1 [K06641; EC 2.7.11.1]
NRP1 (105002987): neuropilin-1 isoform X1 [K06724]
104983766: LOW QUALITY PROTEIN: HLA class I histocompatibility antigen, B-37 alpha chain-like [K06751]
104983816: BOLA class I histocompatibility antigen, alpha chain BL3-7-like [K06751]
104985847: BOLA class I histocompatibility antigen, alpha chain BL3-7-like [K06751]
104993295: H-2 class I histocompatibility antigen, Q10 alpha chain-like isoform X1 [K06751]
104994538: BOLA class I histocompatibility antigen, alpha chain BL3-7-like isoform X1 [K06751]
104994546: BOLA class I histocompatibility antigen, alpha chain BL3-7-like isoform X1 [K06751]
104994573: BOLA class I histocompatibility antigen, alpha chain BL3-7-like [K06751]
104992400: SLA class II histocompatibility antigen, DQ haplotype D alpha chain-like [K06752]
104992401: DLA class II histocompatibility antigen, DR-1 beta chain-like [K06752]
104992404: HLA class II histocompatibility antigen, DRB1-1 beta chain-like isoform X1 [K06752]
104992405: HLA class II histocompatibility antigen, DR alpha chain [K06752]
104992406: boLa class II histocompatibility antigen, DQB*0101 beta chain-like [K06752]
104994876: DLA class II histocompatibility antigen, DR-1 beta chain-like isoform X1 [K06752]
104994877: SLA class II histocompatibility antigen, DQ haplotype D alpha chain-like isoform X1 [K06752]
104994878: rano class II histocompatibility antigen, A beta chain-like isoform X1 [K06752]
104994880: HLA class II histocompatibility antigen, DO beta chain isoform X1 [K06752]
104994886: HLA class II histocompatibility antigen, DM beta chain [K06752]
104994887: HLA class II histocompatibility antigen, DM alpha chain [K06752]
104994891: HLA class II histocompatibility antigen, DO alpha chain [K06752]
104998661: HLA class II histocompatibility antigen, DQ alpha 2 chain-like [K06752]
IKBKB (104993223): inhibitor of nuclear factor kappa-B kinase subunit beta isoform X1 [K07209; EC 2.7.11.10]
SLC2A1 (105004879): solute carrier family 2, facilitated glucose transporter member 1 isoform X1 [K07299]
KRAS (105000225): GTPase KRas isoform X1 [K07827]
NRAS (104981582): GTPase NRas [K07828]
104989697: GTP-binding nuclear protein Ran-like [K07936]
104995572: GTP-binding nuclear protein Ran-like [K07936]
104996777: GTP-binding nuclear protein Ran-like [K07936]
RAN (104997597): GTP-binding nuclear protein Ran [K07936]
104998379: LOW QUALITY PROTEIN: GTP-binding nuclear protein Ran-like [K07936]
104999607: GTP-binding nuclear protein Ran-like [K07936]
ADCY1 (104980414): adenylate cyclase type 1 [K08041; EC 4.6.1.1]
ADCY2 (105001032): adenylate cyclase type 2 [K08042; EC 4.6.1.1]
ADCY3 (104989034): adenylate cyclase type 3 [K08043; EC 4.6.1.1]
ADCY4 (104982045): adenylate cyclase type 4 isoform X1 [K08044; EC 4.6.1.1]
ADCY5 (104984593): adenylate cyclase type 5 [K08045; EC 4.6.1.1]
ADCY6 (105001683): adenylate cyclase type 6 [K08046; EC 4.6.1.1]
ADCY7 (104999563): adenylate cyclase type 7 [K08047; EC 4.6.1.1]
ADCY8 (104991731): LOW QUALITY PROTEIN: adenylate cyclase type 8 [K08048; EC 4.6.1.1]
ADCY9 (104988909): adenylate cyclase type 9 [K08049; EC 4.6.1.1]
CANX (104981535): calnexin [K08054]
B2M (104992387): beta-2-microglobulin [K08055]
CALR (104999841): calreticulin [K08057]
NFYB (104998308): nuclear transcription Y subunit beta [K08065]
TRRAP (104992755): transformation/transcription domain-associated protein [K08874]
CREB5 (104999800): cyclic AMP-responsive element-binding protein 5 isoform X1 [K09047]
CREB3L3 (104979678): cyclic AMP-responsive element-binding protein 3-like protein 3 isoform X1 [K09048]
CREB3L4 (104987449): cyclic AMP-responsive element-binding protein 3-like protein 4 isoform X1 [K09048]
CREB3L1 (104990331): cyclic AMP-responsive element-binding protein 3-like protein 1 [K09048]
CREB3 (104993012): cyclic AMP-responsive element-binding protein 3 isoform X1 [K09048]
CREB3L2 (104997842): cyclic AMP-responsive element-binding protein 3-like protein 2 [K09048]
ATF6B (104983973): cyclic AMP-dependent transcription factor ATF-6 beta isoform X1 [K09049]
TCF3 (104991883): transcription factor E2-alpha [K09063]
EGR1 (104991923): early growth response protein 1 [K09203]
RELB (104997770): LOW QUALITY PROTEIN: transcription factor RelB [K09253]
104990683: homeobox protein MSX [K09341]
MSX1 (104994279): homeobox protein MSX [K09341]
MSX2 (104998394): homeobox protein MSX [K09341]
E2F2 (104981106): transcription factor E2F2 [K09389]
SPI1 (104990392): transcription factor PU.1 [K09438]
CCND2 (104992217): G1/S-specific cyclin-D2 [K10151]
CCND3 (105005247): G1/S-specific cyclin-D3 isoform X1 [K10152]
104983199: T-cell receptor beta chain V region [K10785]
104999482: T-cell receptor beta chain V region [K10785]
TERT (105001016): telomerase reverse transcriptase [K11126; EC 2.7.7.49]
JAK1 (104988726): tyrosine-protein kinase JAK1 [K11217; EC 2.7.10.2]
JAK3 (104992684): tyrosine-protein kinase JAK3 [K11218; EC 2.7.10.2]
104990787: signal transducer and activator of transcription 5A [K11223]
104990788: signal transducer and activator of transcription 5B [K11224]
KAT5 (104987025): histone acetyltransferase KAT5 isoform X1 [K11304; EC 2.3.1.48]
DLG1 (104984563): disks large protein 1 [K12076]
ANAPC13 (105001825): anaphase-promoting complex subunit 13 [K12456]
EGR2 (105001233): early growth response protein 2 [K12496]
TGFB1 (104995381): transforming growth factor beta-1 isoform X1 [K13375]
TGFB2 (104998204): transforming growth factor beta-2 isoform X1 [K13376]
TGFB3 (104991770): transforming growth factor beta-3 [K13377]
XPO1 (105005322): exportin-1 [K14290]
VDAC2 (104997530): voltage-dependent anion-selective channel protein 2 isoform X1 [K15040]
VDAC3 (104993226): voltage-dependent anion-selective channel protein 3 isoform X1 [K15041]
RANBP3 (104979722): Ran-binding protein 3 [K15304]
VAC14 (104996562): vacuole morphology and inheritance protein 14 [K15305]
104993329: uncharacterized protein LOC104993329 [K15306]
ZFP36 (104995452): tristetraprolin [K15308]
CRTC1 (104993898): CREB-regulated transcription coactivator 1 [K15309]
CRTC2 (104987452): CREB-regulated transcription coactivator 2 [K16333]
CRTC3 (104989402): CREB-regulated transcription coactivator 3 [K16334]
NFATC2 (104985118): LOW QUALITY PROTEIN: nuclear factor of activated T-cells, cytoplasmic 2 [K17332]
NFATC3 (104996751): nuclear factor of activated T-cells, cytoplasmic 3 [K17333]
NFATC4 (104982050): LOW QUALITY PROTEIN: nuclear factor of activated T-cells, cytoplasmic 4 [K17334]
CCNB2 (104986304): G2/mitotic-specific cyclin-B2 [K21770]
ETS2 (104984875): C-ets-2 [K21932]
SMAD3 (104984671): mothers against decapentaplegic homolog 3 isoform X1 [K23605]
ANAPC15 (104995560): anaphase-promoting complex subunit 15 isoform X1 [K25228]
ANAPC16 (104997483): anaphase-promoting complex subunit 16 [K25229]

The pathway described above: Human T-cell leukemia virus 1 infection - Bison bison bison (American bison)
KEGG pathway bbis05166
Class: Human Diseases > Infectious disease: viral

Human T-cell leukemia virus type 1 (HTLV-1) is a pathogenic retrovirus that is associated with adult T-cell leukemia/lymphoma (ATL). It is also strongly implicated in non-neoplastic chronic inflammatory diseases such as HTLV-1-associated myelopathy/tropical spastic paraparesis (HAM/TSP). Expression of Tax, a viral regulatory protein is critical to the pathogenesis. Tax is a transcriptional co-factor that interfere several signaling pathways related to anti-apoptosis or cell proliferation. The modulation of the signaling by Tax involve its binding to transcription factors like CREB/ATF, NF-kappa B, and SRF.
